MapMan bin: Carbohydrate metabolism > ribose metabolism
Species: Coffea canephora
Database: MapMan bin assignment (PLAZA 5.0)
Identifier: 3.8
Parent bin: Carbohydrate metabolism
Child terms with annotated genes: Carbohydrate metabolism > ribose metabolism > ribokinase (1)

Carbohydrate metabolism > ribose metabolism > ribokinase (1):
Cc05_g10570
